Organism: Candidatus Syntropharchaeum caldarium. Proteins placed by automatic annotation (unreviewed entries).

Member: 7-carboxy-7-deazaguanine synthase (EC 4.3.99.3). Genes: queE (SCAL_000247, A0A1F2PD21)
  6-carboxy-5,6,7,8-tetrahydropterin + H(+) = 7-carboxy-7-carbaguanine + NH4(+) [RHEA:27974]
Member: 7-cyano-7-deazaguanine synthase (EC 6.3.4.20). Genes: queC (SCAL_000443, A0A1F2PBR4)
  7-carboxy-7-carbaguanine + NH4(+) + 2 ATP = 7-cyano-7-carbaguanine + 2 AMP + 2 diphosphate + 2 H(+) [RHEA:27982]

Pathway: 7-cyano-7-deazaguanine biosynthesis (purine metabolism) in Candidatus Syntropharchaeum caldarium.
